# maker-scaffold1966-augustus-gene-0.26 targets

Organism: Eragrostis tef
Source: PlantRegMap
Method: promoter scan with the factor's binding motif, no further support

Genes with the motif in their promoter (239):
augustus_masked-scaffold1005-abinit-gene-0.2, augustus_masked-scaffold10416-abinit-gene-0.8, augustus_masked-scaffold1065-abinit-gene-0.7, augustus_masked-scaffold1418-abinit-gene-1.3, augustus_masked-scaffold1456-abinit-gene-1.6, augustus_masked-scaffold15593-abinit-gene-0.0, augustus_masked-scaffold15594-abinit-gene-0.0, augustus_masked-scaffold1830-abinit-gene-0.1, augustus_masked-scaffold190-abinit-gene-0.10, augustus_masked-scaffold1981-abinit-gene-0.7, augustus_masked-scaffold21999-abinit-gene-0.0, augustus_masked-scaffold2244-abinit-gene-0.7, augustus_masked-scaffold2345-abinit-gene-2.1, augustus_masked-scaffold2355-abinit-gene-1.3, augustus_masked-scaffold2422-abinit-gene-0.7, augustus_masked-scaffold243-abinit-gene-1.5, augustus_masked-scaffold3057-abinit-gene-0.2, augustus_masked-scaffold3280-abinit-gene-1.6, augustus_masked-scaffold3550-abinit-gene-3.1, augustus_masked-scaffold4152-abinit-gene-1.4, augustus_masked-scaffold4868-abinit-gene-0.1, augustus_masked-scaffold5159-abinit-gene-0.3, augustus_masked-scaffold520-abinit-gene-2.12, augustus_masked-scaffold684-abinit-gene-1.3, augustus_masked-scaffold7686-abinit-gene-1.1,
augustus_masked-scaffold7989-abinit-gene-1.0, augustus_masked-scaffold8800-abinit-gene-0.2, augustus_masked-scaffold9953-abinit-gene-0.0, maker-scaffold1002-snap-gene-0.25, maker-scaffold1027-snap-gene-1.51, maker-scaffold1051-snap-gene-0.66, maker-scaffold10611-augustus-gene-0.30, maker-scaffold1066-augustus-gene-0.34, maker-scaffold10809-snap-gene-0.16, maker-scaffold1083-augustus-gene-2.28, maker-scaffold1098-snap-gene-1.40, maker-scaffold1118-augustus-gene-0.36, maker-scaffold1130-snap-gene-0.25, maker-scaffold1136-augustus-gene-0.11, maker-scaffold1155-snap-gene-2.13, maker-scaffold1171-augustus-gene-1.29, maker-scaffold126-snap-gene-2.11, maker-scaffold1281-augustus-gene-2.32, maker-scaffold12999-augustus-gene-0.21, maker-scaffold1304-snap-gene-2.33, maker-scaffold13420-augustus-gene-0.14, maker-scaffold13570-augustus-gene-0.18, maker-scaffold1361-snap-gene-0.39, maker-scaffold1366-augustus-gene-0.26, maker-scaffold13708-snap-gene-0.26,
maker-scaffold13768-augustus-gene-0.5, maker-scaffold1407-snap-gene-1.41, maker-scaffold1429-augustus-gene-2.44, maker-scaffold14321-augustus-gene-0.2, maker-scaffold1476-augustus-gene-2.13, maker-scaffold1483-snap-gene-1.38, maker-scaffold1496-augustus-gene-1.16, maker-scaffold15187-snap-gene-0.18, maker-scaffold1569-snap-gene-0.22, maker-scaffold1605-augustus-gene-0.29, maker-scaffold1611-augustus-gene-0.28, maker-scaffold1672-augustus-gene-1.29, maker-scaffold16778-snap-gene-0.2, maker-scaffold1728-augustus-gene-0.39, maker-scaffold1740-snap-gene-0.40, maker-scaffold17417-augustus-gene-0.9, maker-scaffold176-augustus-gene-0.37, maker-scaffold1783-augustus-gene-0.19, maker-scaffold1795-augustus-gene-1.42, maker-scaffold1798-snap-gene-0.54, maker-scaffold1825-snap-gene-0.30, maker-scaffold1832-augustus-gene-1.36, maker-scaffold1852-augustus-gene-0.22, maker-scaffold1894-snap-gene-1.49, maker-scaffold1945-snap-gene-0.41,
maker-scaffold1949-augustus-gene-1.17, maker-scaffold1949-snap-gene-0.32, maker-scaffold2025-snap-gene-1.52, maker-scaffold20295-snap-gene-0.14, maker-scaffold2046-augustus-gene-1.48, maker-scaffold2071-augustus-gene-1.42, maker-scaffold2093-augustus-gene-2.17, maker-scaffold213-augustus-gene-0.21, maker-scaffold2130-augustus-gene-2.26, maker-scaffold2153-snap-gene-1.61, maker-scaffold2219-snap-gene-0.36, maker-scaffold2244-snap-gene-0.54, maker-scaffold2256-augustus-gene-1.12, maker-scaffold2264-augustus-gene-0.47, maker-scaffold2406-augustus-gene-0.16, maker-scaffold2417-augustus-gene-0.23, maker-scaffold2447-snap-gene-0.40, maker-scaffold2449-snap-gene-0.46, maker-scaffold2532-augustus-gene-0.28, maker-scaffold2533-augustus-gene-1.31, maker-scaffold2533-augustus-gene-1.32, maker-scaffold2676-snap-gene-1.25, maker-scaffold2688-snap-gene-0.54, maker-scaffold2698-snap-gene-1.16, maker-scaffold27-snap-gene-0.34,
maker-scaffold2776-augustus-gene-0.31, maker-scaffold2893-augustus-gene-0.33, maker-scaffold296-snap-gene-1.48, maker-scaffold3058-augustus-gene-0.20, maker-scaffold3203-augustus-gene-2.46, maker-scaffold3234-snap-gene-0.61, maker-scaffold3306-augustus-gene-0.34, maker-scaffold3306-snap-gene-0.42, maker-scaffold3312-snap-gene-1.34, maker-scaffold3327-augustus-gene-0.26, maker-scaffold334-snap-gene-0.32, maker-scaffold3412-snap-gene-0.32, maker-scaffold3426-snap-gene-0.21, maker-scaffold3427-augustus-gene-0.18, maker-scaffold3430-augustus-gene-1.45, maker-scaffold3430-snap-gene-1.64, maker-scaffold3477-snap-gene-0.3, maker-scaffold3519-snap-gene-0.30, maker-scaffold3524-augustus-gene-2.28, maker-scaffold3541-augustus-gene-0.38, maker-scaffold3541-augustus-gene-0.42, maker-scaffold3560-augustus-gene-0.41, maker-scaffold3580-snap-gene-0.23, maker-scaffold3591-augustus-gene-1.42, maker-scaffold370-snap-gene-0.27,
maker-scaffold371-augustus-gene-1.44, maker-scaffold372-snap-gene-1.37, maker-scaffold3769-augustus-gene-1.6, maker-scaffold3795-augustus-gene-1.57, maker-scaffold3839-augustus-gene-1.38, maker-scaffold3872-snap-gene-0.16, maker-scaffold389-augustus-gene-1.40, maker-scaffold390-augustus-gene-2.55, maker-scaffold3929-augustus-gene-1.31, maker-scaffold4076-augustus-gene-0.39, maker-scaffold4103-augustus-gene-2.38, maker-scaffold4230-augustus-gene-1.25, maker-scaffold433-augustus-gene-2.54, maker-scaffold4337-augustus-gene-0.30, maker-scaffold4400-snap-gene-0.22, maker-scaffold442-augustus-gene-3.13, maker-scaffold4468-snap-gene-0.27, maker-scaffold4489-snap-gene-0.33, maker-scaffold449-augustus-gene-0.29, maker-scaffold4493-augustus-gene-1.16, maker-scaffold4509-augustus-gene-0.30, maker-scaffold4621-augustus-gene-1.17, maker-scaffold4701-augustus-gene-0.30, maker-scaffold4798-augustus-gene-3.18, maker-scaffold4849-augustus-gene-0.28,
maker-scaffold4893-augustus-gene-0.27, maker-scaffold4893-snap-gene-0.39, maker-scaffold4992-augustus-gene-1.14, maker-scaffold5029-snap-gene-0.26, maker-scaffold504-snap-gene-2.53, maker-scaffold5165-augustus-gene-0.19, maker-scaffold5240-augustus-gene-1.30, maker-scaffold5240-augustus-gene-1.32, maker-scaffold5243-augustus-gene-1.11, maker-scaffold525-augustus-gene-2.25, maker-scaffold5329-augustus-gene-0.40, maker-scaffold5350-augustus-gene-1.49, maker-scaffold5503-augustus-gene-0.13, maker-scaffold5524-augustus-gene-1.52, maker-scaffold553-augustus-gene-0.20, maker-scaffold5547-augustus-gene-0.42, maker-scaffold5601-snap-gene-1.37, maker-scaffold5643-snap-gene-0.28, maker-scaffold5668-snap-gene-0.36, maker-scaffold5841-augustus-gene-1.42, maker-scaffold588-snap-gene-0.35, maker-scaffold5898-snap-gene-0.33, maker-scaffold599-snap-gene-1.48, maker-scaffold6072-augustus-gene-0.27, maker-scaffold610-augustus-gene-1.41,
maker-scaffold610-snap-gene-2.62, maker-scaffold611-augustus-gene-0.19, maker-scaffold6238-augustus-gene-1.14, maker-scaffold6359-augustus-gene-0.21, maker-scaffold6383-snap-gene-2.49, maker-scaffold6398-snap-gene-0.38, maker-scaffold64-augustus-gene-0.18, maker-scaffold661-augustus-gene-1.39, maker-scaffold6852-snap-gene-0.32, maker-scaffold6986-augustus-gene-0.45, maker-scaffold6988-augustus-gene-0.35, maker-scaffold7007-snap-gene-0.16, maker-scaffold7065-augustus-gene-0.11, maker-scaffold7129-snap-gene-0.10, maker-scaffold7131-augustus-gene-0.24, maker-scaffold718-snap-gene-0.53, maker-scaffold7185-snap-gene-0.2, maker-scaffold733-augustus-gene-0.36, maker-scaffold7401-snap-gene-0.38, maker-scaffold7631-augustus-gene-0.27, maker-scaffold7631-snap-gene-1.40, maker-scaffold7695-snap-gene-0.22, maker-scaffold781-augustus-gene-0.28, maker-scaffold7874-augustus-gene-1.27, maker-scaffold7922-snap-gene-0.46,
maker-scaffold7977-snap-gene-0.12, maker-scaffold816-augustus-gene-1.46, maker-scaffold8204-augustus-gene-0.23, maker-scaffold8228-augustus-gene-0.33, maker-scaffold836-augustus-gene-0.20, maker-scaffold8418-augustus-gene-0.19, maker-scaffold8623-augustus-gene-0.47, maker-scaffold8825-snap-gene-0.39, maker-scaffold90-snap-gene-0.56, maker-scaffold9044-augustus-gene-0.22, maker-scaffold906-augustus-gene-0.36, maker-scaffold906-snap-gene-1.28, maker-scaffold9355-snap-gene-0.24, maker-scaffold9720-augustus-gene-0.10, maker-scaffold9786-snap-gene-0.46, maker-scaffold9910-snap-gene-0.18, snap_masked-scaffold10043-abinit-gene-0.4, snap_masked-scaffold1291-abinit-gene-0.13, snap_masked-scaffold1302-abinit-gene-2.27, snap_masked-scaffold1438-abinit-gene-0.17, snap_masked-scaffold1483-abinit-gene-1.13, snap_masked-scaffold1782-abinit-gene-0.8, snap_masked-scaffold1892-abinit-gene-1.13, snap_masked-scaffold2021-abinit-gene-0.19, snap_masked-scaffold2140-abinit-gene-0.10,
snap_masked-scaffold2411-abinit-gene-0.7, snap_masked-scaffold246-abinit-gene-0.11, snap_masked-scaffold3668-abinit-gene-1.39, snap_masked-scaffold3785-abinit-gene-0.31, snap_masked-scaffold5486-abinit-gene-2.40, snap_masked-scaffold553-abinit-gene-1.18, snap_masked-scaffold6039-abinit-gene-1.8, snap_masked-scaffold6040-abinit-gene-0.12, snap_masked-scaffold6446-abinit-gene-0.1, snap_masked-scaffold6916-abinit-gene-0.10, snap_masked-scaffold740-abinit-gene-0.22, snap_masked-scaffold781-abinit-gene-4.17, snap_masked-scaffold8879-abinit-gene-0.19, snap_masked-scaffold9869-abinit-gene-0.9
